Protoporphyrin-IX biosynthesis in Desulfuribacillus stibiiarsenatis

Class: Porphyrin-containing compound metabolism. Proteins placed by automatic annotation (unreviewed entries).

Sub-pathway: 5-aminolevulinate from L-glutamyl-tRNA(Glu)
Step 1 of 2: glutamyl-tRNA reductase (EC 1.2.1.70). Genes: hemA (BHU72_12385, A0A1E5L235)
  (S)-4-amino-5-oxopentanoate + tRNA(Glu) + NADP(+) = L-glutamyl-tRNA(Glu) + NADPH + H(+) [RHEA:12344]
Step 2 of 2: glutamate-1-semialdehyde 2,1-aminomutase (EC 5.4.3.8). Genes: hemL (BHU72_12420, A0A1E5L219)
  (S)-4-amino-5-oxopentanoate = 5-aminolevulinate [RHEA:14265]

Sub-pathway: coproporphyrinogen-III from 5-aminolevulinate
Step 1 of 4: porphobilinogen synthase (EC 4.2.1.24). Genes: BHU72_12410 (A0A1E5L253)
  2 5-aminolevulinate = porphobilinogen + 2 H2O + H(+) [RHEA:24064]
